CTP biosynthesis via de novo pathway in Chelatococcus caeni

Class: Pyrimidine metabolism. Proteins placed by automatic annotation (unreviewed entries).

Sub-pathway: UDP from UMP (UMPK route)
Step 1 of 1: UMP kinase (EC 2.7.4.22). Genes: pyrH (GGR16_001150, A0A840BTG6)
  UMP + ATP = UDP + ADP [RHEA:24400]

Sub-pathway: CTP from UDP
Step 2 of 2: CTP synthase (glutamine hydrolyzing) (EC 6.3.4.2). Genes: pyrG (GGR16_001175, A0A840BXY1)
  UTP + L-glutamine + ATP + H2O = CTP + L-glutamate + ADP + phosphate + 2 H(+) [RHEA:26426]
  L-glutamine + H2O = L-glutamate + NH4(+) [RHEA:15889]
  UTP + NH4(+) + ATP = CTP + ADP + phosphate + 2 H(+) [RHEA:16597]
